Nucleotide Salvage Pathway in Eubacterium nodatum ATCC 33099
Subsystem of EMBL GEMs Eubacterium nodatum ATCC 33099, a genome-scale metabolic model of Eubacterium nodatum ATCC 33099. It holds 70 reactions and 25 genes.
The model file names no subsystems; reactions are grouped by the subsystem or pathway that their identifiers have in BiGG, VMH, KEGG or MetaCyc, so a group may be only a fragment of its pathway.

1. Adenylate kinase (ADK1), EC 2.7.4.3
   AMP + ATP <=> 2 ADP  (cytosol)
   Genes: WP_034821607.1

2. Adentylate kinase (GTP) (ADK3), EC 2.7.4.4
   AMP + GTP <=> ADP + GDP  (cytosol)
   Genes: WP_034821607.1

3. ATP amine hydrolysis (spontaneous) (ATPHs), EC 3.5.4.18
   ATP + H+ + H2O => ITP + Ammonium  (cytosol)
   Genes: none (spontaneous)

4. Adentylate kinase (ITP) (ADK4)
   AMP + ITP <=> ADP + IDP  (cytosol)
   Genes: WP_034821607.1

5. Nucleoside-triphosphatase (ITP) (NTP10), EC 3.6.1.5
   H2O + ITP => H+ + IDP + Phosphate  (cytosol)
   Genes: WP_034819131.1

6. Nucleoside triphosphate pyrophosphorylase (itp) (NTPP9), EC 3.6.1.8
   H2O + ITP => H+ + IMP + Diphosphate  (cytosol)
   Genes: WP_034821847.1

7. 5'-nucleotidase (IMP) (NTD11), EC 3.1.3.5
   H2O + IMP => Inosine + Phosphate  (cytosol)
   Genes: WP_034820321.1

8. Purine-nucleoside phosphorylase (Inosine) (PUNP5), EC 2.4.2.15
   Inosine + Phosphate <=> Hypoxanthine + Alpha-D-Ribose 1-phosphate  (cytosol)

9. Hypoxanthine phosphoribosyltransferase (Hypoxanthine) (HXPRT), EC 2.4.2.8
   Hypoxanthine + 5-Phospho-alpha-D-ribose 1-diphosphate => IMP + Diphosphate  (cytosol)
   Genes: WP_051403939.1

10. Purine-nucleoside phosphorylase (Deoxyinosine) (PUNP6), EC 2.4.2.4
   Deoxyinosine + Phosphate <=> 2-Deoxy-D-ribose 1-phosphate + Hypoxanthine  (cytosol)

11. Deoxyuridine phosphorylase (DURIPP), EC 2.4.2.4
   Deoxyuridine + Phosphate <=> 2-Deoxy-D-ribose 1-phosphate + Uracil  (cytosol)
   Genes: WP_034819938.1 or WP_034820758.1

12. Purine-nucleoside phosphorylase (Deoxyadenosine) (PUNP2), EC 2.4.2.1
   Deoxyadenosine + Phosphate <=> 2-Deoxy-D-ribose 1-phosphate + Adenine  (cytosol)
   Genes: WP_034819938.1

13. Purine-nucleoside phosphorylase (Deoxyguanosine) (PUNP4), EC 2.4.2.4
   Deoxyguanosine + Phosphate <=> 2-Deoxy-D-ribose 1-phosphate + Guanine  (cytosol)

14. Thymidine phosphorylase (TMDPP), EC 2.4.2.4
   Phosphate + Thymidine <=> 2-Deoxy-D-ribose 1-phosphate + Thymine  (cytosol)
   Genes: WP_034820758.1

15. Guanine phosphoribosyltransferase (GUAPRT), EC 2.4.2.8
   Guanine + 5-Phospho-alpha-D-ribose 1-diphosphate => GMP + Diphosphate  (cytosol)
   Genes: WP_034818697.1 or WP_051403939.1

16. Guanylate kinase (GMP:ATP) (GK1), EC 2.7.4.8
   ATP + GMP <=> ADP + GDP  (cytosol)
   Genes: WP_034821349.1

17. 5'-nucleotidase (GMP) (NTD9), EC 3.1.3.5
   GMP + H2O => Guanosine + Phosphate  (cytosol)
   Genes: WP_034820321.1

18. Purine-nucleoside phosphorylase (Guanosine) (PUNP3), EC 2.4.2.15
   Guanosine + Phosphate <=> Guanine + Alpha-D-Ribose 1-phosphate  (cytosol)

19. Purine-nucleoside phosphorylase (Adenosine) (PUNP1), EC 2.4.2.1
   Adenosine + Phosphate <=> Adenine + Alpha-D-Ribose 1-phosphate  (cytosol)
   Genes: WP_034819938.1

20. Adenine phosphoribosyltransferase (ADPT), EC 2.4.2.8
   Adenine + 5-Phospho-alpha-D-ribose 1-diphosphate => AMP + Diphosphate  (cytosol)
   Genes: WP_034818697.1

21. Purine-nucleoside phosphorylase (Xanthosine) (PUNP7), EC 2.4.2.1
   Phosphate + Xanthosine <=> Alpha-D-Ribose 1-phosphate + Xanthine  (cytosol)

22. Pyrimidine-nucleoside phosphorylase (uracil) (PYNP2r), EC 2.4.2.3
   Phosphate + Uridine <=> Alpha-D-Ribose 1-phosphate + Uracil  (cytosol)
   Genes: WP_034820758.1

23. Uracil phosphoribosyltransferase (UPPRT), EC 2.4.2.9
   5-Phospho-alpha-D-ribose 1-diphosphate + Uracil => Diphosphate + UMP  (cytosol)
   Genes: WP_034819471.1

24. 5'-nucleotidase (UMP) (NTD2), EC 3.1.3.5
   H2O + UMP => Phosphate + Uridine  (cytosol)
   Genes: WP_034820321.1

25. Uridine kinase  ATPUridine (URIK1), EC 2.7.1.48
   ATP + Uridine => ADP + H+ + UMP  (cytosol)
   Genes: WP_034820080.1

26. UMP kinase (UMPK), EC 2.7.4.4
   ATP + UMP <=> ADP + UDP  (cytosol)
   Genes: WP_034819941.1 or WP_034821793.1

27. Uridine kinase (GTP:Uridine) (URIK2), EC 2.7.1.48
   GTP + Uridine => GDP + H+ + UMP  (cytosol)
   Genes: WP_034820080.1

28. Xanthine phosphoribosyltransferase (XPPT), EC 2.4.2.8
   5-Phospho-alpha-D-ribose 1-diphosphate + Xanthine => Diphosphate + Xanthosine 5'-phosphate  (cytosol)
   Genes: WP_034820737.1

29. 5'-nucleotidase (XMP) (NTD10), EC 3.1.3.5
   H2O + Xanthosine 5'-phosphate => Phosphate + Xanthosine  (cytosol)
   Genes: WP_034820321.1

30. Cytosine deaminase (CSND), EC 3.5.4.1
   Cytosine + H+ + H2O => Ammonium + Uracil  (cytosol)
   Genes: WP_034820428.1

31. Cytidylate kinase (CMP) (CYTK1), EC 2.7.4.25
   ATP + CMP <=> ADP + CDP  (cytosol)
   Genes: WP_034819941.1

32. Ribonucleoside-diphosphate reductase (CDP) (RNDR3), EC 1.17.4.1
   CDP + Reduced thioredoxin => DCDP + H2O + Oxidized thioredoxin  (cytosol)
   Genes: WP_034821225.1 and WP_034821275.1

33. Cytidylate kinase (dCMP) (CYTK2), EC 2.7.4.25
   ATP + DCMP <=> ADP + DCDP  (cytosol)
   Genes: WP_034819941.1

34. Deoxyadenylate kinase (DADK), EC 2.7.4.3
   ATP + DAMP <=> ADP + DADP  (cytosol)
   Genes: WP_034821607.1

35. Deoxyguanylate kinase (dGMP:ATP) (DGK1), EC 2.7.4.8
   ATP + DGMP <=> ADP + DGDP  (cytosol)
   Genes: WP_034821349.1

36. GTP amine hydrolysis (spontaneous) (GTPHs)
   GTP + H+ + H2O => Ammonium + XTP  (cytosol)
   Genes: none (spontaneous)

37. Nucleoside triphosphate pyrophosphorylase (xtp) (NTPP11), EC 3.6.1.66
   H2O + XTP => H+ + Diphosphate + Xanthosine 5'-phosphate  (cytosol)
   Genes: WP_034821847.1

38. Nicotinate-nucleotide adenylyltransferase (NNATr), EC 2.7.7.18
   ATP + H+ + Nicotinate D-ribonucleotide <=> Deamino-NAD+ + Diphosphate  (cytosol)
   Genes: WP_034818926.1

39. 5'-nucleotidase (dCMP) (NTD3), EC 3.1.3.89
   DCMP + H2O => Deoxycytidine + Phosphate  (cytosol)
   Genes: WP_034820321.1

40. Deoxycytidine deaminase (DCYTD), EC 3.5.4.5
   Deoxycytidine + H+ + H2O => Deoxyuridine + Ammonium  (cytosol)
   Genes: WP_034819680.1

41. Deoxyuridine kinase (ATP:Deoxyuridine) (DURIK1), EC 2.7.1.21
   ATP + Deoxyuridine => ADP + DUMP + H+  (cytosol)
   Genes: WP_034819146.1

42. 5'-nucleotidase (dUMP) (NTD1), EC 3.1.3.89
   DUMP + H2O => Deoxyuridine + Phosphate  (cytosol)
   Genes: WP_034820321.1

43. Thymidylate synthase (TMDS), EC 2.1.1.45
   DUMP + 5,10-Methylenetetrahydrofolate => 7,8-Dihydrofolate + DTMP  (cytosol)
   Genes: WP_034819288.1

44. DTMP kinase (DTMPK), EC 2.7.4.9
   ATP + DTMP <=> ADP + DTDP  (cytosol)
   Genes: WP_034820057.1

45. Nucleoside-diphosphate kinase (ATP:dTDP) (NDPK4), EC 2.7.4.6
   ATP + DTDP <=> ADP + DTTP  (cytosol)

46. 5'-nucleotidase (dTMP) (NTD5), EC 3.1.3.89
   DTMP + H2O => Phosphate + Thymidine  (cytosol)
   Genes: WP_034820321.1

47. Thymidine kinase (ATP:thymidine) (TMDK1), EC 2.7.1.21
   ATP + Thymidine => ADP + DTMP + H+  (cytosol)
   Genes: WP_034819146.1

48. Uridylate kinase (dUMP) (URIDK2r), EC 2.7.4.9
   ATP + DUMP <=> ADP + DUDP  (cytosol)
   Genes: WP_034819941.1 or WP_034820057.1 or WP_034821793.1

49. 5'-nucleotidase (CMP) (NTD4), EC 3.1.3.91
   CMP + H2O => Cytidine + Phosphate  (cytosol)
   Genes: WP_034820321.1

50. Cytidine deaminase (CYTD), EC 3.5.4.5
   Cytidine + H+ + H2O => Ammonium + Uridine  (cytosol)
   Genes: WP_034819680.1

51. Cytidine kinase (GTP) (CYTDK2), EC 2.7.1.48
   Cytidine + GTP => CMP + GDP + H+  (cytosol)
   Genes: WP_034820080.1

52. 5'-nucleotidase (dAMP) (NTD6), EC 3.1.3.89
   DAMP + H2O => Deoxyadenosine + Phosphate  (cytosol)
   Genes: WP_034820321.1

53. 5'-nucleotidase (AMP) (NTD7), EC 3.1.3.5
   AMP + H2O => Adenosine + Phosphate  (cytosol)
   Genes: WP_034820321.1

54. Adenosine kinase (ADNK1), EC 2.7.1.74
   Adenosine + ATP => ADP + AMP + H+  (cytosol)
   Genes: WP_034821607.1

55. 5'-nucleotidase (dGMP) (NTD8), EC 3.1.3.89
   DGMP + H2O => Deoxyguanosine + Phosphate  (cytosol)
   Genes: WP_034820321.1

56. Nucleoside-triphosphatase (GTP) (NTP3), EC 3.6.5.6
   GTP + H2O => GDP + H+ + Phosphate  (cytosol)
   Genes: WP_034819131.1

57. Nucleoside-triphosphatase (CTP) (NTP5), EC 3.6.1.5
   CTP + H2O => CDP + H+ + Phosphate  (cytosol)
   Genes: WP_034819131.1

58. Pyruvate kinase(2) (PYK2), EC 2.7.1.40
   H+ + Phosphoenolpyruvate + UDP => Pyruvate + UTP  (cytosol)

59. Ribonucleoside triphosphate reductase  UTP (RNTR4), EC 1.17.4.2
   Reduced thioredoxin + UTP => DUTP + H2O + Oxidized thioredoxin  (cytosol)
   Genes: WP_034821291.1

60. DUTP diphosphatase (DUTPDP), EC 3.6.1.23
   DUTP + H2O => DUMP + H+ + Diphosphate  (cytosol)
   Genes: WP_034818948.1

61. Ribonucleoside-diphosphate reductase (ADP) (RNDR1), EC 1.17.4.1
   ADP + Reduced thioredoxin => DADP + H2O + Oxidized thioredoxin  (cytosol)
   Genes: WP_034821225.1 and WP_034821275.1

62. Ribonucleoside-diphosphate reductase (GDP) (RNDR2), EC 1.17.4.1
   GDP + Reduced thioredoxin => DGDP + H2O + Oxidized thioredoxin  (cytosol)
   Genes: WP_034821225.1 and WP_034821275.1

63. Ribonucleoside-diphosphate reductase (UDP) (RNDR4), EC 1.17.4.1
   Reduced thioredoxin + UDP => DUDP + H2O + Oxidized thioredoxin  (cytosol)
   Genes: WP_034821225.1 and WP_034821275.1

64. Ribonucleoside triphosphate reductase  ATP (RNTR1), EC 1.17.4.2
   ATP + Reduced thioredoxin => DATP + H2O + Oxidized thioredoxin  (cytosol)
   Genes: WP_034821291.1

65. DATP amine hydrolysis (spontaneous) (DATPHs)
   DATP + H+ + H2O => DITP + Ammonium  (cytosol)
   Genes: none (spontaneous)

66. Nucleoside triphosphate pyrophosphorylase (ditp) (NTPP10), EC 3.6.1.66
   DITP + H2O => DIMP + H+ + Diphosphate  (cytosol)
   Genes: WP_034821847.1

67. 5'-nucleotidase (dIMP) (NTD12)
   DIMP + H2O => Deoxyinosine + Phosphate  (cytosol)
   Genes: WP_034820321.1

68. Ribonucleoside triphosphate reductase  GTP (RNTR2), EC 1.17.4.2
   GTP + Reduced thioredoxin => DGTP + H2O + Oxidized thioredoxin  (cytosol)
   Genes: WP_034821291.1

69. Nucleoside triphosphate tripolyhydrolase (NTPTP1), EC 3.1.5.1
   DGTP + H2O => Deoxyguanosine + Inorganic triphosphate  (cytosol)
   Genes: WP_034818947.1

70. Ribonucleoside triphosphate reductase  CTP (RNTR3), EC 1.17.4.2
   CTP + Reduced thioredoxin => DCTP + H2O + Oxidized thioredoxin  (cytosol)
   Genes: WP_034821291.1